L-tryptophan biosynthesis in Klebsiella indica

Class: Amino-acid biosynthesis. Proteins placed by automatic annotation (unreviewed entries).

Sub-pathway: L-tryptophan from chorismate
Step 1 of 5: anthranilate synthase (EC 4.1.3.27). Genes: FE839_20730 (A0A5R9LC77)
  chorismate + L-glutamine = anthranilate + pyruvate + L-glutamate + H(+) [RHEA:21732]
Step 2 of 5: anthranilate phosphoribosyltransferase (EC 2.4.2.18); anthranilate synthase (EC 4.1.3.27). Genes: trpD (FE839_20725, A0A5R9LCQ5)
  N-(5-phospho-beta-D-ribosyl)anthranilate + diphosphate = 5-phospho-alpha-D-ribose 1-diphosphate + anthranilate [RHEA:11768]
  chorismate + L-glutamine = anthranilate + pyruvate + L-glutamate + H(+) [RHEA:21732]
Step 4 of 5: indole-3-glycerol-phosphate synthase (EC 4.1.1.48); phosphoribosylanthranilate isomerase (EC 5.3.1.24). Genes: trpCF (FE839_20720, A0A5R9LC95)
  1-(2-carboxyphenylamino)-1-deoxy-D-ribulose 5-phosphate + H(+) = (1S,2R)-1-C-(indol-3-yl)glycerol 3-phosphate + CO2 + H2O [RHEA:23476]
  N-(5-phospho-beta-D-ribosyl)anthranilate = 1-(2-carboxyphenylamino)-1-deoxy-D-ribulose 5-phosphate [RHEA:21540]
Step 5 of 5: tryptophan synthase (EC 4.2.1.20). Genes: trpB (FE839_20715, A0A5R9LC79), trpA (FE839_20710, A0A5R9LCH4)
  (1S,2R)-1-C-(indol-3-yl)glycerol 3-phosphate + L-serine = D-glyceraldehyde 3-phosphate + L-tryptophan + H2O [RHEA:10532]
